MapMan bin: Protein homeostasis > autophagy > phagophore expansion
Species: Utricularia gibba
Database: MapMan bin assignment (PLAZA 5.0)
Identifier: 19.3.3
Parent bin: Protein homeostasis > autophagy
Child terms with annotated genes: Protein homeostasis > autophagy > phagophore expansion > ATG8-binding cargo receptor activities (6); Protein homeostasis > autophagy > phagophore expansion > ATG12-ATG5-ATG16 conjugation system (4); Protein homeostasis > autophagy > phagophore expansion > ATG8-phosphatidylethanolamine conjugation system (8); Protein homeostasis > autophagy > phagophore expansion > membrane shuttling (11)

Protein homeostasis > autophagy > phagophore expansion > ATG8-binding cargo receptor activities (6):
- unitig_8.g3798
- unitig_26.g9695
- unitig_747.g21618
- unitig_22.g6352
- unitig_749.g13536
- unitig_37.g12746

Protein homeostasis > autophagy > phagophore expansion > ATG12-ATG5-ATG16 conjugation system (4):
- unitig_0.g2639
- unitig_21.g20437
- unitig_60.g25572
- unitig_699.g19648

Protein homeostasis > autophagy > phagophore expansion > ATG8-phosphatidylethanolamine conjugation system (8):
- unitig_0.g745
- unitig_32.g11897
- unitig_37.g12492
- unitig_578.g16641
- unitig_62.g23286
- unitig_748.g7587
- unitig_748.g8760
- unitig_85.g27328

Protein homeostasis > autophagy > phagophore expansion > membrane shuttling (11):
- unitig_52.g17358
- unitig_60.g25752
- unitig_0.g654
- unitig_0.g1189
- unitig_0.g638
- unitig_0.g2383
- unitig_26.g9970
- unitig_21.g20750
- unitig_61.g26320
- unitig_0.g154
- unitig_0.g2692
